One subsystem of EMBL GEMs Algoriphagus halophilus DSM 15292, a genome-scale metabolic model of Algoriphagus halophilus DSM 15292: 6 reactions and 5 genes.
The model file names no subsystems; reactions are grouped by the subsystem or pathway that their identifiers have in BiGG, VMH, KEGG or MetaCyc, so a group may be only a fragment of its pathway.

reaction | equation | compartment | EC | gene rule | PMID
Acetyl-CoA synthetase | Acetate + ATP + Coenzyme A => Acetyl-CoA + AMP + Diphosphate | cytosol | 6.2.1.1 | WP_074225510.1 | -
Aldose reductase (acetol) | Acetol + H+ + Nicotinamide adenine dinucleotide phosphate - reduced => (S)-Propane-1,2-diol + Nicotinamide adenine dinucleotide phosphate | cytosol | - | - | -
D-Lactaldehyde NAD+ oxidoreductase (glutathione-formylating) | Reduced glutathione + D-Lactaldehyde + Nicotinamide adenine dinucleotide <=> H+ + (R)-S-Lactoylglutathione + Nicotinamide adenine dinucleotide - reduced | cytosol | - | WP_074225440.1 | -
D-lactate dehydrogenase | D-Lactate + Nicotinamide adenine dinucleotide <=> H+ + Nicotinamide adenine dinucleotide - reduced + Pyruvate | cytosol | 1.1.1.28 | WP_074224849.1 | -
Alcohol dehydrogenase  reverse rxn  acetaldehyde   ethanol | Acetaldehyde + H+ + Nicotinamide adenine dinucleotide - reduced => Ethanol + Nicotinamide adenine dinucleotide | cytosol | 1.1.1.71 | WP_074223437.1 or WP_074224349.1 | -
Alcohol dehydrogenase (ethanol) | Ethanol + Nicotinamide adenine dinucleotide <=> Acetaldehyde + H+ + Nicotinamide adenine dinucleotide - reduced | cytosol | 1.1.1.71 | WP_074223437.1 or WP_074225440.1 | -

Subsystem: Pyruvate metabolism